Organism: Colletotrichum fructicola Nara gc5. Proteins placed by automatic annotation (unreviewed entries).

Sub-pathway: GMP from XMP (L-Gln route)
Step 1 of 1: GMP synthase (glutamine-hydrolyzing) (EC 6.3.5.2). Genes: CGGC5_v016564 (A0A7J6IEP3)
  XMP + L-glutamine + ATP + H2O = GMP + L-glutamate + AMP + diphosphate + 2 H(+) [RHEA:11680]

Pathway: GMP biosynthesis (purine metabolism) in Colletotrichum fructicola Nara gc5.
